L-threonine biosynthesis in Caulobacter vibrioides CB15

Class: Amino-acid biosynthesis. Proteins placed by automatic annotation (unreviewed entries).

Sub-pathway: L-threonine from L-aspartate
Step 1 of 5: aspartate kinase (EC 2.7.2.4). Genes: CC_0843 (Q9A9W8)
  L-aspartate + ATP = 4-phospho-L-aspartate + ADP [RHEA:23776]
Step 2 of 5: aspartate-semialdehyde dehydrogenase (EC 1.2.1.11). Genes: asd (CC_3485, Q9A2S1), asd (CC_0253, Q9ABH4)
  L-aspartate 4-semialdehyde + phosphate + NADP(+) = 4-phospho-L-aspartate + NADPH + H(+) [RHEA:24284]
Step 5 of 5: threonine synthase (EC 4.2.3.1). Genes: CC_3399 (Q9A307)
  O-phospho-L-homoserine + H2O = L-threonine + phosphate [RHEA:10840]

Not placed at a step:
Other members. Genes: CC_1383 (Q9A8H1)
